Glycolysis/gluconeogenesis in Bacteroides timonensis AP1
Subsystem of AGORA2 Bacteroides timonensis AP1, a genome-scale metabolic model of Bacteroides timonensis AP1, version 2.01. It holds 26 reactions and 40 genes.

reaction | equation | compartment | EC | gene rule | PMID
alcohol dehydrogenase (ethanol) | Ethanol + NAD+ <-> Acetaldehyde + H+ + NADH | cytosol | 1.1.1.1, 1.1.1.71 | (g.207957.CDS.2147 or g.207957.CDS.4027 or g.207957.CDS.2443 or g.207957.CDS.2404 or g.207957.CDS.5388 or g.207957.CDS.2491 or g.207957.CDS.5382) or (g.207957.CDS.4027 or g.207957.CDS.2404 or g.207957.CDS.2443 or g.207957.CDS.2147 or g.207957.CDS.5382 or g.207957.CDS.2491 or g.207957.CDS.5388) | -
Enolase | D-Glycerate 2-phosphate <-> H2O + Phosphoenolpyruvate | cytosol | 4.2.1.11 | g.207957.CDS.4196 | -
Pyruvate Kinase | ADP + H+ + Phosphoenolpyruvate -> ATP + Pyruvate | cytosol | 2.7.1.40 | g.207957.CDS.3329 | -
Pyruvate,phosphate dikinase. | ATP + phosphate + Pyruvate -> AMP + H+ + Phosphoenolpyruvate + Diphosphate | cytosol | 2.7.9.1 | g.207957.CDS.3269 | -
phosphoenolpyruvate synthase | ATP + H2O + Pyruvate -> AMP + 2 H+ + Phosphoenolpyruvate + phosphate | cytosol | 2.7.9.2 | g.207957.CDS.1056 | -
fructose-1-phosphate kinase | ATP + D-Fructose 1-phosphate -> ADP + D-Fructose 1,6-bisphosphate + H+ | cytosol | 2.7.1.56 | g.207957.CDS.1275 | -
Fructose-Bisphosphate Aldolase | D-Fructose 1,6-bisphosphate <-> Dihydroxyacetone phosphate + Glyceraldehyde 3-phosphate | cytosol | 4.1.2.13 | g.207957.CDS.1601 | -
Triose-Phosphate Isomerase | Dihydroxyacetone phosphate <-> Glyceraldehyde 3-phosphate | cytosol | 5.3.1.1 | g.207957.CDS.2276 | -
Glyceraldehyde-3-Phosphate Dehydrogenase | Glyceraldehyde 3-phosphate + NAD+ + phosphate <-> 3-Phospho-D-glyceroyl phosphate + H+ + NADH | cytosol | 1.2.1.12, 1.2.1.59 | g.207957.CDS.60 | -
Phosphoglycerate Kinase | 3-Phospho-D-glycerate + ATP <-> 3-Phospho-D-glyceroyl phosphate + ADP | cytosol | 2.7.2.3 | g.207957.CDS.94 or g.207957.CDS.1933 | -
Fructose-Bisphosphatase | D-Fructose 1,6-bisphosphate + H2O -> D-Fructose 6-phosphate + phosphate | cytosol | 3.1.3.11 | g.207957.CDS.4049 or (g.207957.CDS.184 or g.207957.CDS.996 or g.207957.CDS.1770) | -
beta-D-Glucose 6-phosphate ketol-isomerase | beta-D-glucose 6-phosphate <-> D-Fructose 6-phosphate | cytosol | 5.3.1.9 | g.207957.CDS.2543 | -
Phosphofructokinase | ATP + D-Fructose 6-phosphate -> ADP + D-Fructose 1,6-bisphosphate + H+ | cytosol | 2.7.1.11 | g.207957.CDS.5447 or g.207957.CDS.2757 | -
Pyrophosphate--fructose 6-phosphate 1-phosphotransferase, beta subunit (EC 2.7.1.90) | D-Fructose 6-phosphate + Diphosphate -> D-Fructose 1,6-bisphosphate + H+ + phosphate | cytosol | 2.7.1.90 | g.207957.CDS.1285 | -
Glucose-6-Phosphate Isomerase | D-Glucose 6-phosphate <-> D-Fructose 6-phosphate | cytosol | 5.3.1.9 | g.207957.CDS.2543 | -
aldose 1-epimerase (glucose), reversible | beta D-glucose <-> D-glucose | cytosol | 5.1.3.3 | g.207957.CDS.1031 or g.207957.CDS.3157 or g.207957.CDS.1916 | -
Hexokinase (D-Glucose:ATP) | ATP + D-glucose -> ADP + D-Glucose 6-phosphate + H+ | cytosol | 2.7.1.1, 2.7.1.2 | g.207957.CDS.401 or g.207957.CDS.3633 | -
alpha-D-Glucose 6-phosphate ketol-isomerase | D-Glucose 6-phosphate <-> beta-D-glucose 6-phosphate | cytosol | 5.3.1.9 | g.207957.CDS.2543 | -
phosphoglucomutase | beta D-Glucose 1-phosphate <-> beta-D-glucose 6-phosphate | cytosol | 5.4.2.2 | g.207957.CDS.2182 or g.207957.CDS.2182 | -
Phosphoglucomutase | D-Glucose 1-phosphate <-> D-Glucose 6-phosphate | cytosol | 5.4.2.2, 5.4.2.5, 5.4.2.8 | g.207957.CDS.4788 or g.207957.CDS.2182 | -
ATPD-glucose 6-phosphotransferase | ATP + beta D-glucose -> ADP + beta-D-glucose 6-phosphate + H+ | cytosol | 2.7.1.1 | g.207957.CDS.401 or g.207957.CDS.3633 | -
pyruvate dehydrogenase (dihydrolipoamide) reversible | S-Acetyldihydrolipoamide + CoA <-> Acetyl-CoA + dihydrolipoamide | cytosol | 2.3.1.12 | g.207957.CDS.2912 | -
pyruvate dehydrogenase (dihydrolipoamide dehydrogenase) | dihydrolipoamide + NAD+ -> H+ + lipoamide + NADH | cytosol | 1.8.1.4 | g.207957.CDS.3679 or g.207957.CDS.2248 or (g.207957.CDS.3686 or g.207957.CDS.3281) | -
Phosphoenolpyruvate Carboxykinase (GTP) | GTP + Oxaloacetate -> CO2 + GDP + Phosphoenolpyruvate | cytosol | 4.1.1.32 | g.207957.CDS.4175 | -
Phosphofructokinase | ATP + D-Tagatose 6-phosphate -> ADP + H+ + D-Tagatose 1,6-biphosphate | cytosol | 2.7.1.11 | (g.207957.CDS.5447 or g.207957.CDS.2757) or g.207957.CDS.1275 | -
Phosphoglycerate Mutase | D-Glycerate 2-phosphate <-> 3-Phospho-D-glycerate | cytosol | 5.4.2.1, 5.4.2.11, 5.4.2.12 | g.207957.CDS.3843 or g.207957.CDS.2927 | -